Taurine and hypotaurine metabolism - Halomonas cupida
KEGG pathway hck00430
Organism: Halomonas cupida (Prokaryotes > Bacteria > other Gammaproteobacteria > Halomonas)
Derived from the reference map by orthology, which does not show that the pathway is active here.
Class: Metabolism > Metabolism of other amino acids

## Phosphate acetyltransferase-acetate kinase pathway, acetyl-CoA => acetate (module M00579, complete in this genome)
Step 1: Acetyl-CoA <=> Acetyl phosphate. Acetyl-CoA + Orthophosphate <=> CoA + Acetyl phosphate (R00230, EC 2.3.1.8). Catalysed by phosphate acetyltransferase: pta (MRB56_06750); phosphate acetyltransferase: pta (MRB56_06905).
Step 2: Acetyl phosphate <=> Acetate. ATP + Acetate <=> ADP + Acetyl phosphate (R00315, EC 2.7.2.1). Catalysed by acetate kinase: MRB56_06910.

## Further reactions
* Sulfoacetaldehyde => Acetyl phosphate + Sulfite. Sulfoacetaldehyde + Orthophosphate <=> Acetyl phosphate + Sulfite (R05651, EC 2.3.3.15). Catalysed by sulfoacetaldehyde acetyltransferase: xsc (MRB56_06745).
* L-Glutamate => 2-Oxoglutarate. L-Glutamate + NAD+ + H2O <=> 2-Oxoglutarate + Ammonia + NADH + H+ (R00243, EC 1.4.1.2). Catalysed by glutamate dehydrogenase: MRB56_16580.
* Taurine => Sulfoacetaldehyde. Taurine + H2O + 2 Ferricytochrome c <=> Sulfoacetaldehyde + Ammonia + 2 Ferrocytochrome c + 2 H+ (R01685, EC 1.4.2.-). Catalysed by taurine dehydrogenase small subunit: MRB56_06795; taurine dehydrogenase large subunit: MRB56_06800.
* Taurine => 5-L-Glutamyl-taurine. (5-L-Glutamyl)-peptide + Taurine <=> Peptide + 5-L-Glutamyl-taurine (R01687, EC 2.3.2.2). Catalysed by gamma-glutamyltranspeptidase / glutathione hydrolase: MRB56_05710, MRB56_12450, MRB56_15225.
* L-Alanine <=> Pyruvate. L-Alanine + NAD+ + H2O <=> Pyruvate + Ammonia + NADH + H+ (R00396, EC 1.4.1.1). Catalysed by alanine dehydrogenase: ald (MRB56_02935).

## Other genes on the map
* MRB56_10235

## Modules complete in this genome
* Phosphate acetyltransferase-acetate kinase pathway, acetyl-CoA => acetate (M00579)
